DTDP-L-rhamnose biosynthesis in Corticimicrobacter populi

Class: Carbohydrate biosynthesis. Proteins placed by automatic annotation (unreviewed entries).

Member: dTDP-4-dehydrorhamnose 3,5-epimerase (EC 5.1.3.13). Genes: rfbC (DD235_15615, A0A2V1JVT1)
  dTDP-4-dehydro-6-deoxy-alpha-D-glucose = dTDP-4-dehydro-beta-L-rhamnose [RHEA:16969]
Member: dTDP-4-dehydrorhamnose reductase (EC 1.1.1.133). Genes: rfbD (DD235_15840, A0A2V1JVX1)
  dTDP-beta-L-rhamnose + NADP(+) = dTDP-4-dehydro-beta-L-rhamnose + NADPH + H(+) [RHEA:21796]
